Organism: Lotus japonicus
Source: MapMan bin assignment (PLAZA 5.0)

Uroporphyrinogen III decarboxylase (3):
Lj2g0023746, Lj5g0016080, Lj6g0023462

Coproporphyrinogen III oxidase activities (3):
Lj1g0002208, Lj3g0003708, LjContig00081g0009344

Protoporphyrinogen oxidase (1):
Lj5g0023586

MapMan bin: Coenzyme metabolism > tetrapyrrol biosynthesis > protoporphyrin IX formation
Identifier: 7.12.4
Parent bin: Coenzyme metabolism > tetrapyrrol biosynthesis
Child terms with annotated genes: Coenzyme metabolism > tetrapyrrol biosynthesis > protoporphyrin IX formation > uroporphyrinogen III decarboxylase (3); Coenzyme metabolism > tetrapyrrol biosynthesis > protoporphyrin IX formation > coproporphyrinogen III oxidase activities (3); Coenzyme metabolism > tetrapyrrol biosynthesis > protoporphyrin IX formation > protoporphyrinogen IX oxidase (1)
